Canavanine biosynthesis

Organism: Capsella rubella
Source: Plant Reactome R-CRU-1119444; GO: amino acid biosynthetic process (GO:0008652)

Inferred computationally, by protein orthology, from the curated rice pathway; names of forms and residue numbers follow that pathway's proteins.

Part of: Amino acid biosynthesis

Steps in order:

Step 1: L-canaline+carbamoyl-phosphate->O-ureidohomoserine+phosphate
Inputs: L-canaline + CAP
Outputs: O-ureidohomoserine + Pi
Location: cytosol
Enzyme or catalyst: Ornithine carbamoyltransferase, ornithine carbamoyltransferase activity (EC 2.1.3.3)
Where:
  CAP = carbamoyl phosphate(2-)
  Ornithine carbamoyltransferase = any of Homologues of aspartate carbamoyltransferase (LOC_OS08G15030.1), Carubv10021435m
  Homologues of aspartate carbamoyltransferase (LOC_OS08G15030.1) = any of Carubv10013880m, Carubv10014018m
Followed by: step 2

Step 2: O-ureidohomoserine+L-aspartate+ATP->canavaninosuccinate+AMP+diphosphate
Inputs: O-ureidohomoserine + L-Asp + ATP
Outputs: canavaninosuccinate + AMP + PPi
Location: cytosol
Enzyme or catalyst: Carubv10004661m, argininosuccinate synthase activity (EC 6.3.4.5)
Where:
  L-Asp = L-aspartate(1-)
Followed by: step 3

Step 3: canavaninosuccinate->canavanine+fumarate
Inputs: canavaninosuccinate
Outputs: canavanine + FUMA
Location: cytosol
Enzyme or catalyst: Carubv10000724m, argininosuccinate lyase activity (EC 4.3.2.1)
Where:
  canavanine = L-canavanine
  FUMA = fumarate(2-)

Genes (5): Carubv10000724m, Carubv10004661m, Carubv10013880m, Carubv10014018m, Carubv10021435m